Cobalamin transport and metabolism - Candidatus Nitrotoga arctica
KEGG pathway narc04980
Organism: Candidatus Nitrotoga arctica (Prokaryotes > Bacteria > Betaproteobacteria > Nitrotoga)
The steps and any description are KEGG's general ones. This genome's genes are matched to them by orthology.
Class: Organismal Systems > Digestive system

Interactions and regulation (reference wiring, genes placed by orthology)
- Key: -> activation, -| inhibition, => induced expression, =| repressed expression, --- binding, -+- dissociation, ..> indirect effect, -/- lost interaction, ... state change.
- cobO -> Cob(II)alamin (binding/association)

Genes
- cobO (NTG6680_2301): Cobalamin adenosyltransferase [K00798; EC 2.5.1.17]
- metH (NTG6680_2714): cobalamin-dependent methionine synthase [K00548; EC 2.1.1.13]
